AA33G00323 targets
Aethionema arabicum, PlantRegMap

Method: promoter motif matches that lie in conserved elements or pass the FunTFBS conservation filter

Targets with a functional binding site (FunTFBS) (8):
AA102G00172, AA123G00083, AA19G00193, AA270G00004, AA2G00199, AA40G00205, AA40G00206, AA57G00350

Targets with a motif in a conserved element (190):
AA57G00275, AA19G00162, AA208G00008, AA21G00244, AA33G00354, AA251G00006, AA2G00055, AA5G00011, AA65G00319, AA19G00230, AA19G00090, AA15G00231, AA8G00019, AA44G00649, AA53G00575, AA69G00001, AA10G00390, AA2G00036, AA15G00232, AA44G00049, AA633G00002, AA10G00333, AA21G00444, AA53G00838, AA26G00640,
AA52G00002, AA52G00042, AA31G00314, AA40G00056, AA65G00355, AA19G00253, AA38G00026, AA29G00189, AA33G00167, AA3G00317, AA53G00990, AA32G00846, AA15G00233, AA87G00011, AA21G00168, AA26G00247, AA11G00143, AA21G00225, AA26G00693, AA33G00172, AA53G01163, AA33G00170, AA16G00027, AA9G00013, AA32G01055,
AA109G00018, AA53G01041, AA38G00045, AA26G00241, AA53G01383, AA21G00367, AA3G00129, AA102G00130, AA57G00280, AA26G00221, AA18G00162, AA36G00062, AA87G00305, AA33G00166, AA15G00140, AA26G00675, AA33G00082, AA39G00198, AA54G00055, AA32G01086, AA26G00721, AA39G00285, AA31G00410, AA430G00002, AA15G00201,
AA53G01258, AA54G00369, AA63G00046, AA19G00406, AA31G00231, AA40G00100, AA13G00056, AA32G00958, AA26G00616, AA31G00346, AA104G00008, AA26G00403, AA52G00028, AA15G00230, AA31G00615, AA75G00012, AA26G00351, AA27G00062, AA93G00156, AA6G00211, AA32G00372, AA25G00095, AA3G00295, AA53G00989, AA40G00379,
AA18G00117, AA53G00410, AA13G00083, AA53G01260, AA53G00991, AA4G00215, AA198G00010, AA61G00349, AA26G00359, AA5G00186, AA40G00045, AA397G00003, AA105G00022, AA44G00138, AA53G00581, AA15G00234, AA18G00224, AA32G00225, AA15G00235, AA54G00149, AA54G00050, AA87G00167, AA118G00037, AA33G00168, AA33G00177,
AA3G00294, AA44G00448, AA93G00063, AA32G00500, AA65G00014, AA97G00005, AA65G00286, AA251G00005, AA33G00221, AA29G00331, AA44G00267, AA37G00188, AA21G00471, AA193G00006, AA25G00019, AA39G00199, AA33G00171, AA2G00224, AA321G00002, AA15G00228, AA37G00036, AA53G00229, AA13G00015, AA57G00230, AA5G00180,
AA14G00030, AA40G00535, AA53G01166, AA56G00086, AA53G00914, AA26G00240, AA10G00298, AA53G01259, AA271G00005, AA39G00084, AA33G00169, AA15G00229, AA65G00156, AA39G00480, AA35G00071, AA36G00035, AA3G00292, AA39G00417, AA93G00165, AA60G00195, AA10G00346, AA40G00102, AA31G00129, AA40G00095, AA31G00128,
AA32G01174, AA3G00293, AA57G00125, AA56G00076, AA32G00647, AA32G00452, AA60G00059, AA53G00333, AA163G00003, AA25G00011, AA53G00988, AA31G00123, AA32G00170, AA35G00070, AA33G00282
